L-alanine degradation via transaminase pathway in Perkinsus chesapeaki

Class: Amino-acid degradation. Proteins placed by automatic annotation (unreviewed entries).

Other members. Genes: FOL47_010416 (A0A7J6L2F4)
